EMBL GEMs Actinoplanes friuliensis DSM 7358: Xylan Metabolism
Organism: Actinoplanes friuliensis DSM 7358
6 reactions and 4 genes.
The model file names no subsystems; reactions are grouped by the subsystem or pathway that their identifiers have in BiGG, VMH, KEGG or MetaCyc, so a group may be only a fragment of its pathway.

reaction | equation | compartment | EC | gene rule | PMID
GLCURS1: Alpha-glucuronidase, de-branching xylan | H2O + Xylan (4 backbone units, 1 glcur side chain) ⇌ D-Glucuronate + Xylotetraose | cytosol | - | - | -
XYLOS1: Exo-xylosidase | 3 H2O + Xylotetraose ⇌ 4 D-Xylose | cytosol | - | WP_023360494.1 or WP_084298392.1 | -
XYLOS2: Exo-xylosidase | 2 H2O + Xylotriose ⇌ 3 D-Xylose | cytosol | - | WP_023360494.1 or WP_084298392.1 | -
XYLOS3: Exo-xylosidase | H2O + Xylobiose ⇌ 2 D-Xylose | cytosol | - | WP_023360494.1 or WP_084298392.1 | -
XYL2e: Xylanase (endo-acting) (extracellular) | H2O + Xylan (12 backbone units, 3 glcur side chain) → Xylan (4 backbone units, 1 glcur side chain) + Xylan (8 backbone units, 2 glcur side chain) | extracellular space | - | WP_023362087.1 or WP_023362230.1 | -
XYLe: Xylanase (endo-acting) (extracellular) | H2O + Xylan (8 backbone units, 2 glcur side chain) → 2 Xylan (4 backbone units, 1 glcur side chain) | extracellular space | - | WP_023362087.1 or WP_023362230.1 | -